Organism: Enterobacillus tribolii. Proteins placed by automatic annotation (unreviewed entries).

Sub-pathway: D-glyceraldehyde 3-phosphate and glycerone phosphate from D-glucose
Step 2 of 4: glucose-6-phosphate isomerase (EC 5.3.1.9). Genes: pgi (C8D90_109142, A0A370QGQ7)
  alpha-D-glucose 6-phosphate = beta-D-fructose 6-phosphate [RHEA:11816]
Step 3 of 4: 6-phosphofructokinase (EC 2.7.1.11). Genes: pfkA (C8D90_11162, A0A370QE84)
  beta-D-fructose 6-phosphate + ATP = beta-D-fructose 1,6-bisphosphate + ADP + H(+) [RHEA:16109]
Step 4 of 4: fructose-bisphosphate aldolase (EC 4.1.2.13). Genes: C8D90_102442 (A0A370R225)
  beta-D-fructose 1,6-bisphosphate = D-glyceraldehyde 3-phosphate + dihydroxyacetone phosphate [RHEA:14729]

Sub-pathway: D-glyceraldehyde 3-phosphate from glycerone phosphate
Step 1 of 1: triose-phosphate isomerase (EC 5.3.1.1). Genes: tpiA (C8D90_11164, A0A370QEE9)
  D-glyceraldehyde 3-phosphate = dihydroxyacetone phosphate [RHEA:18585]

Sub-pathway: pyruvate from D-glyceraldehyde 3-phosphate
Step 2 of 5: phosphoglycerate kinase (EC 2.7.2.3). Genes: pgk (C8D90_102441, A0A370R338)
  (2R)-3-phosphoglycerate + ATP = (2R)-3-phospho-glyceroyl phosphate + ADP [RHEA:14801]
Step 3 of 5: phosphoglycerate mutase (2,3-diphosphoglycerate-dependent) (EC 5.4.2.11); phosphoglycerate mutase (2,3-diphosphoglycerate-independent) (EC 5.4.2.12). Genes: gpmA (C8D90_10899, A0A370QHJ9), gpmI (C8D90_103257, A0A370QUD0)
  (2R)-2-phosphoglycerate = (2R)-3-phosphoglycerate [RHEA:15901]
Step 4 of 5: phosphopyruvate hydratase (EC 4.2.1.11). Genes: eno (C8D90_106244, A0A370QNU1)
  (2R)-2-phosphoglycerate = phosphoenolpyruvate + H2O [RHEA:10164]
Step 5 of 5: pyruvate kinase (EC 2.7.1.40). Genes: C8D90_101421 (A0A370R3I6), C8D90_101811 (A0A370R4K7)
  pyruvate + ATP = phosphoenolpyruvate + ADP + H(+) [RHEA:18157]

Pathway: glycolysis (carbohydrate degradation) in Enterobacillus tribolii.
